Tricarboxylic acid cycle in Longimonas halophila

Class: Carbohydrate metabolism. Proteins placed by automatic annotation (unreviewed entries).

Sub-pathway: isocitrate from oxaloacetate
Step 1 of 2: citrate synthase (unknown stereospecificity) (EC 2.3.3.16); citrate (Si)-synthase (EC 2.3.3.1). Genes: CRI93_10440 (A0A2H3NK67)
  oxaloacetate + acetyl-CoA + H2O = citrate + CoA + H(+) [RHEA:16845]
Step 2 of 2: aconitate hydratase (EC 4.2.1.3). Genes: acnA (CRI93_01885, A0A2H3NX40)
  citrate = D-threo-isocitrate [RHEA:10336]

Sub-pathway: succinyl-CoA from 2-oxoglutarate (dehydrogenase route)
Step 1 of 1: dihydrolipoyllysine-residue succinyltransferase (EC 2.3.1.61). Genes: kgd (CRI93_04860, A0A2H3NNH9)
  N(6)-[(R)-dihydrolipoyl]-L-lysyl-[protein] + succinyl-CoA = N(6)-[(R)-S(8)-succinyldihydrolipoyl]-L-lysyl-[protein] + CoA [RHEA:15213]

Sub-pathway: succinate from succinyl-CoA (ligase route)
Step 1 of 1: succinate--CoA ligase (ADP-forming) (EC 6.2.1.5); succinate--CoA ligase (GDP-forming) (EC 6.2.1.4). Genes: sucD (CRI93_10960, A0A2H3NK33), sucC (CRI93_07530, A0A2H3NLF3)
  succinate + ATP + CoA = succinyl-CoA + ADP + phosphate [RHEA:17661]
  GTP + succinate + CoA = succinyl-CoA + GDP + phosphate [RHEA:22120]

Sub-pathway: fumarate from succinate (eukaryal route)
Step 1 of 1: succinate dehydrogenase (EC 1.3.5.1). Genes: CRI93_10425 (A0A2H3P5V9)
  a quinone + succinate = fumarate + a quinol [RHEA:40523]

Sub-pathway: (S)-malate from fumarate
Step 1 of 1: fumarate hydratase (EC 4.2.1.2). Genes: aspA (CRI93_13870, A0A2H3NIF9)
  (S)-malate = fumarate + H2O [RHEA:12460]
